MapMan bin: Photosynthesis > photophosphorylation > cytochrome b6/f complex
Species: Chenopodium quinoa
Database: MapMan bin assignment (MapMan store resource 546)
Identifier: 1.1.2
Parent bin: Photosynthesis > photophosphorylation
Child terms with annotated genes: Photosynthesis > photophosphorylation > cytochrome b6/f complex > apocytochrome f component PetA (3); Photosynthesis > photophosphorylation > cytochrome b6/f complex > apocytochrome b component PetB (1); Photosynthesis > photophosphorylation > cytochrome b6/f complex > Rieske iron-sulfur component PetC (2); Photosynthesis > photophosphorylation > cytochrome b6/f complex > component PetD/IV (1); Photosynthesis > photophosphorylation > cytochrome b6/f complex > component PetG/V (1); Photosynthesis > photophosphorylation > cytochrome b6/f complex > component PetL/VI (1); Photosynthesis > photophosphorylation > cytochrome b6/f complex > component PetM/VII (2); Photosynthesis > photophosphorylation > cytochrome b6/f complex > component PetN (1); Photosynthesis > photophosphorylation > cytochrome b6/f complex > assembly (22)

Photosynthesis > photophosphorylation > cytochrome b6/f complex > apocytochrome f component PetA (3):
aur62011157-ra, aur62041919-ra, yp_009380143.1

Photosynthesis > photophosphorylation > cytochrome b6/f complex > apocytochrome b component PetB (1):
yp_009380160.1

Photosynthesis > photophosphorylation > cytochrome b6/f complex > Rieske iron-sulfur component PetC (2):
aur62025154-ra, aur62033720-ra

Photosynthesis > photophosphorylation > cytochrome b6/f complex > component PetD/IV (1):
- yp_009380161.1

Photosynthesis > photophosphorylation > cytochrome b6/f complex > component PetG/V (1):
yp_009380149.1

Photosynthesis > photophosphorylation > cytochrome b6/f complex > component PetL/VI (1):
- yp_009380148.1

Photosynthesis > photophosphorylation > cytochrome b6/f complex > component PetM/VII (2):
aur62033874-ra, aur62040093-ra

Photosynthesis > photophosphorylation > cytochrome b6/f complex > component PetN (1):
- yp_009380123.1

Photosynthesis > photophosphorylation > cytochrome b6/f complex > assembly (22):
aur62009176-ra aur62009486-ra aur62011361-ra aur62015206-ra aur62015602-ra aur62016029-ra aur62016700-ra aur62017434-ra aur62017669-ra aur62021234-ra aur62022050-ra aur62023164-ra aur62025165-ra aur62026246-ra aur62026532-ra aur62026808-ra aur62029014-ra aur62029313-ra aur62037244-ra aur62037820-ra aur62039449-ra yp_009380179.1
